# Cell cycle organisation > mitosis and meiosis > chromatin condensation > condensin I/II complex > component CAP-C/SMC4

Organism: Solanum tuberosum
Source: MapMan bin assignment (PLAZA 5.0)

Genes assigned to this bin (1):
- LOC102583775 (structural maintenance of chromosomes protein 4)

Identifier: 13.3.1.1.1
Parent bin: Cell cycle organisation > mitosis and meiosis > chromatin condensation > condensin I/II complex
